Reactions with no subsystem in Halomonas anticariensis FP35 DSM 16096
Subsystem of EMBL GEMs Halomonas anticariensis FP35 DSM 16096, a genome-scale metabolic model of Halomonas anticariensis FP35 DSM 16096. It holds 17 reactions and 11 genes.

reaction | equation | compartment | EC | gene rule | PMID
Alcohol dehydrogenase (propanol) | NAD+ + 1-Propanol <-> H+ + NADH + Propanal | cytosol | 1.1.1.202 | WP_016417600.1 | -
CYSS2 | O-Acetyl-L-serine + Thiosulfate -> Acetate + S-Sulfo-L-cysteine | cytosol | 2.5.1.47 | WP_016414660.1 | -
3 hydroxyacyl CoA dehydratase  3 hydroxydodecanoyl CoA | (S)-3-Hydroxydodecanoyl-CoA <-> H2O + Trans Dodec 2 enoyl CoA | cytosol | - | WP_016416600.1 | -
Glutaredoxin reductase | Glutaredoxin (oxidized) + 2 Reduced glutathione -> Glutaredoxin (reduced) + Oxidized glutathione | cytosol | 1.8.4.2 | WP_016415085.1 or WP_016415500.1 | -
Glutathione peroxidase | Oxidized glutathione + 2 H2O <-> 2 Reduced glutathione + Hydrogen peroxide | extracellular space | - | WP_035568424.1 | -
3 hydroxyacyl CoA dehydrogenase  acetoacetyl CoA | Acetoacetyl-CoA + H+ + NADH <-> NAD+ + S 3 Hydroxybutyryl CoA | cytosol | - | WP_016416601.1 | -
3 hydroxyacyl CoA dehydratase  3 hydroxybutanoyl CoA | S 3 Hydroxybutyryl CoA <-> Crotonoyl-CoA + H2O | cytosol | - | WP_016416600.1 | -
3-ketoacyl-CoA thiolase | 3-Oxohexanoyl-CoA + CoA -> Acetyl-CoA + Butanoyl-CoA | cytosol | 2.3.1.9 | WP_016415819.1 or WP_016418501.1 | -
Hydroxymethylglutaryl CoA synthase (ir) | Acetoacetyl-CoA + Acetyl-CoA + H2O -> CoA + H+ + Hydroxymethylglutaryl CoA | cytosol | 2.3.3.10 | - | -
3-ketoacyl-CoA thiolase | 3-Oxooctanoyl-CoA + CoA -> Acetyl-CoA + Hexanoyl-CoA (n-C6:0CoA) | cytosol | 2.3.1.9 | WP_016415819.1 | -
3-ketoacyl-CoA thiolase | 3-Oxodecanoyl-CoA + CoA -> Acetyl-CoA + Octanoyl-CoA (n-C8:0CoA) | cytosol | 2.3.1.9 | WP_016415819.1 | -
3-ketoacyl-CoA thiolase | 3-Oxododecanoyl-CoA + CoA -> Acetyl-CoA + Decanoyl-CoA (n-C10:0CoA) | cytosol | 2.3.1.9 | WP_016415819.1 | -
3-ketoacyl-CoA thiolase | 3-Oxotetradecanoyl-CoA + CoA -> Acetyl-CoA + Dodecanoyl-CoA (n-C12:0CoA) | cytosol | 2.3.1.9 | WP_016415819.1 | -
3-ketoacyl-CoA thiolase | 3-Oxohexadecanoyl-CoA + CoA -> Acetyl-CoA + Tetradecanoyl-CoA (n-C14:0CoA) | cytosol | 2.3.1.9 | WP_016415819.1 | -
Phosphoglycerate mutase | 3-Phospho-D-glycerate <-> D-Glycerate 2-phosphate | cytosol | 5.4.2.12 | WP_016418519.1 | -
Succinyldiaminopimelate transaminase | L-Glutamate + N-Succinyl-2-L-amino-6-oxoheptanedioate -> 2-Oxoglutarate + N-Succinyl-LL-2,6-diaminoheptanedioate | cytosol | 2.6.1.17 | WP_016417052.1 | -
Biomass reaction | 0.000215957 10-Formyltetrahydrofolate + 0.497466 L-Alanine + 0.000215957 S-Adenosyl-L-methionine + 0.286451 L-Arginine + 0.233442 L-Asparagine + 0.233442 L-Aspartate + 52.4155 ATP + 0.00504062 Calcium + 0.00504062 Chloride + 0.000557809 CoA + 9.68419e-05 Co2+ + 0.129292 CTP + 0.000686609 Cu2+ + 0.0886878 L-Cysteine + 0.0253397 DATP + 0.0261638 DCTP + 0.0261638 DGTP + 0.0253397 DTTP + 0.000215957 FAD + 0.00650293 Fe2+ + 0.00756142 Fe3+ + 0.254849 L-Glutamine + 0.254849 L-Glutamate + 0.59329 Glycine + 0.208303 GTP + 47.0666 H2O + 0.0917461 L-Histidine + 0.281354 L-Isoleucine + 0.189029 Potassium + 0.436303 L-Leucine + 0.332324 L-Lysine + 0.148832 L-Methionine + 0.00840103 Magnesium + 0.000215957 5,10-Methylenetetrahydrofolate + 0.000669178 Mn2+ + 9.68419e-05 Menaquinol 8 + 0.00177318 NAD+ + 0.000432883 NADP+ + 0.179414 L-Phenylalanine + 0.214074 L-Proline + 0.000215957 Pyridoxal 5'-phosphate + 0.000215957 Riboflavin + 0.208977 L-Serine + 0.004201 Sulfate + 0.000215957 5,6,7,8-Tetrahydrofolate + 0.000215957 Thiamine diphosphate + 0.245675 L-Threonine + 0.0550478 L-Tryptophan + 0.133541 L-Tyrosine + 0.0968419 Undecaprenyl-diphospho-N-acetylmuramoyl-(N-acetylglucosamine)-L-ala-D-glu-meso-2,6-diaminopimeloyl-D-ala-D-ala + 0.139553 UTP + 0.409798 L-Valine + 0.000330231 Zinc -> 52.2462 ADP + 52.2462 H+ + 52.242 Phosphate + 0.749462 Diphosphate | cytosol | - | - | -